A KEGG organism pathway
Organism: Borrelia miyamotoi CT14D4 (Prokaryotes > Bacteria > Spirochaetota > Borrelia)
Projected from a reference pathway through KEGG orthologs, so not all of it need apply to this organism.

Genes
- RJ61_00470: DNA mismatch repair protein MutS [K07456]
- RJ61_00550: single-stranded DNA-binding protein [K03111]
- RJ61_01010: DNA mismatch repair protein MutL [K03572]
- RJ61_01240: single-stranded DNA exonuclease [K07462; EC 3.1.-.-]
- RJ61_01670: DNA helicase [K03657; EC 5.6.2.4]
- RJ61_02125: DNA polymerase III subunit beta [K02338; EC 2.7.7.7]
- RJ61_02220: DNA polymerase III subunit delta [K02340; EC 2.7.7.7]
- RJ61_02265: DNA polymerase III subunits gamma and tau [K02343; EC 2.7.7.7]
- RJ61_02285: DNA methyltransferase [K06223; EC 2.1.1.72]
- ligA (RJ61_02710): NAD-dependent DNA ligase LigA [K01972; EC 6.5.1.2]
- RJ61_02825: DNA polymerase III subunit alpha [K02337; EC 2.7.7.7]
- RJ61_03785: DNA polymerase III subunit gamma/tau [K02343; EC 2.7.7.7]
- RJ61_03955: DNA mismatch repair protein MutS [K03555]

The pathway described above: Mismatch repair - Borrelia miyamotoi CT14D4
KEGG pathway bmiy03430
Class: Genetic Information Processing > Replication and repair

DNA mismatch repair (MMR) is a highly conserved biological pathway that plays a key role in maintaining genomic stability. MMR corrects DNA mismatches generated during DNA replication, thereby preventing mutations from becoming permanent in dividing cells. MMR also suppresses homologous recombination and was recently shown to play a role in DNA damage signaling. Defects in MMR are associated with genome-wide instability, predisposition to certain types of cancer including HNPCC, resistance to certain chemotherapeutic agents, and abnormalities in meiosis and sterility in mammalian systems. The Escherichia coli MMR pathway has been extensively studied and is well characterized. In E. coli, the mismatch-activated MutS-MutL-ATP complex licenses MutH to incise the nearest unmethylated GATC sequence. UvrD and an exonuclease generate a gap. This gap is filled by pol III and DNA ligase. The GATC sites are then methylated by Dam. Several human MMR proteins have been identified based on their homology to E. coli MMR proteins. These include human homologs of MutS and MutL. Although E. coli MutS and MutL proteins are homodimers, human MutS and MutL homologs are heterodimers. The role of hemimethylated dGATC sites as a signal for strand discrimination is not conserved from E. coli to human. Human MMR is presumed to be nick-directed in vivo, and is thought to discriminate daughter and template strands using a strand-specific nick.
